AGORA2 Bacteroides ovatus ERR2221136: Pyrimidine synthesis
Organism: Bacteroides ovatus ERR2221136
12 reactions and 18 genes.

reaction | equation | compartment | EC | gene rule | PMID
Carbamoyl-Phosphate Synthase (Glutamine-Hydrolysing) | 2 ATP + L-glutamine + H2O + Bicarbonate → 2 ADP + Carbamoyl phosphate + L-glutamate + 2 H+ + phosphate | cytosol | 6.3.5.5 | (ERR2221136.contigs.RAST.CDS.269 or ERR2221136.contigs.RAST.CDS.3084) and ERR2221136.contigs.RAST.CDS.268 | -
aspartate carbamoyltransferase | L-aspartate + Carbamoyl phosphate → N-Carbamoyl-L-aspartate + H+ + phosphate | cytosol | 2.1.3.2 | ERR2221136.contigs.RAST.CDS.946 or ERR2221136.contigs.RAST.CDS.947 | -
Dihydroorotase | (S)-dihydroorotate + H2O ⇌ N-Carbamoyl-L-aspartate + H+ | cytosol | 3.5.2.3 | ERR2221136.contigs.RAST.CDS.2533 | -
CTP Synthase (Glutamine) | ATP + L-glutamine + H2O + UTP → ADP + CTP + L-glutamate + 2 H+ + phosphate | cytosol | 6.3.4.2 | ERR2221136.contigs.RAST.CDS.320 | -
dihydoorotic acid dehydrogenase (quinone8) | (S)-dihydroorotate + Ubiquinone-8 → Orotate + Ubiquinol-8 | cytosol | 1.3.5.2 | ERR2221136.contigs.RAST.CDS.2144 and ERR2221136.contigs.RAST.CDS.2145 | -
Orotidine-5-phosphate pyrophosphate phosphoribosyltransferase | Orotate + 5-Phospho-alpha-D-ribose 1-diphosphate → Orotidine 5-phosphate + Diphosphate | cytosol | 2.4.2.10 | ERR2221136.contigs.RAST.CDS.4956 | -
Orotidine-5-Phosphate Decarboxylase | H+ + Orotidine 5-phosphate → CO2 + UMP | cytosol | 4.1.1.23 | ERR2221136.contigs.RAST.CDS.3175 | -
dihydroorotic acid (menaquinone-8) | (S)-dihydroorotate + Menaquinone 8 → Menaquinol 8 + Orotate | cytosol | 1.3.5.2 | ERR2221136.contigs.RAST.CDS.2144 and ERR2221136.contigs.RAST.CDS.2145 | -
Uridine Kinase (ATP:Uridine) | ATP + Uridine → ADP + H+ + UMP | cytosol | 2.7.1.213, 2.7.1.48 | ERR2221136.contigs.RAST.CDS.1684 or ERR2221136.contigs.RAST.CDS.2479 | -
uridine kinase (GTP:Uridine) | GTP + Uridine → GDP + H+ + UMP | cytosol | 2.7.1.48 | ERR2221136.contigs.RAST.CDS.1684 or ERR2221136.contigs.RAST.CDS.2479 | -
uridine kinase (ITP:Uridine) | ITP(3-) + Uridine → H+ + IDP(3-) + UMP | cytosol | 2.7.1.48 | ERR2221136.contigs.RAST.CDS.2479 or ERR2221136.contigs.RAST.CDS.1684 | -
yUMP synthetase | alpha-D-Ribose 5-phosphate + uracil ⇌ H2O + Pseudouridine 5-phosphate | cytosol | 4.2.1.70 | (ERR2221136.contigs.RAST.CDS.596 and ERR2221136.contigs.RAST.CDS.3192) or (ERR2221136.contigs.RAST.CDS.4937 and unknown gene and ERR2221136.contigs.RAST.CDS.3079 and ERR2221136.contigs.RAST.CDS.1286 and unknown genes | -